Organism: Triticum dicoccoides
Source: MapMan bin assignment (PLAZA 5.0)

Chloroplast (85):
TRIDC4BG018210 TRIDC4AG051410 LOC119268101 LOC119318272 LOC119310880 TRIDC5BG039050 TRIDC3BG012530 TRIDC1AG059050 TRIDC5AG040870 TRIDC4AG042200 LOC119328995 TRIDC2BG050600 LOC119336425 TRIDC3AG027340 TRIDC3BG032550 TRIDC2AG039260 TRIDC1AG051310 TRIDC4BG006770 TRIDC3AG070970 LOC119336902 LOC119323140 LOC119278362 TRIDC5BG076670 LOC119317116 TRIDC7BG065630
TRIDC3BG032070 TRIDC7BG065610 LOC119328746 LOC119326295 LOC119286313 LOC119308589 TRIDC4BG037360 TRIDC5AG070970 TRIDC5AG017990 TRIDC3BG080960 TRIDC5AG037040 LOC119287347 TRIDC4BG036140 TRIDC2BG010290 TRIDC2AG044820 TRIDC3AG009000 LOC119323286 LOC119354300 TRIDC4AG013010 TRIDC1BG042310 TRIDC4BG054840 TRIDC5BG081360 LOC119349120 LOC119307976 LOC119322399
TRIDC5AG055290 TRIDC4AG047240 LOC119330888 TRIDC5BG079200 LOC119285072 TRIDC7AG021340 LOC119286312 LOC119274886 LOC119363271 LOC119302270 LOC119286475 TRIDC6AG020340 LOC119334533 TRIDC1AG017150 TRIDC7BG039570 TRIDC3AG042840 LOC119354087 LOC119311099 LOC119301064 LOC119291047 TRIDC7BG011390 LOC119338637 LOC119363465 TRIDC2BG042320 LOC119270233
LOC119276999 LOC119295464 LOC119334317 TRIDC2BG047470 TRIDC3AG014770 TRIDC4AG053520 TRIDC7BG065430 TRIDC4BG001420 TRIDC3BG019380 TRIDC5BG059310

Mitochondrion (83):
- LOC119267429 (mitochondrial import inner membrane translocase subunit TIM14-1-like)
- LOC119269083 (mitochondrial import inner membrane translocase subunit TIM50-like)
- LOC119269463 (SAM50-like protein SPAC17C9.06)
- LOC119271513 (mitochondrial import receptor subunit TOM40-1-like)
- LOC119272772 (mitochondrial inner membrane protein OXA1-like)
- LOC119275314 (mitochondrial import inner membrane translocase subunit TIM14-3-like)
- LOC119277073 (mitochondrial import inner membrane translocase subunit TIM50-like)
- LOC119281231 (mitochondrial import receptor subunit TOM40-1-like)
- LOC119281671 (SAM50-like protein SPAC17C9.06)
- LOC119285427 (mitochondrial import inner membrane translocase subunit TIM22-4-like)
- LOC119285565 (mitochondrial import receptor subunit TOM40-1-like)
- LOC119286217 (mitochondrial import inner membrane translocase subunit TIM8-like)
- LOC119286663 (mitochondrial import receptor subunit TOM5 homolog)
- LOC119295590 (mitochondrial import inner membrane translocase subunit TIM8-like)
- LOC119296397 (mitochondrial import inner membrane translocase subunit TIM22-4-like)
- LOC119304411 (mitochondrial import inner membrane translocase subunit TIM23-1-like)
- LOC119305469 (outer envelope pore protein 16-3, chloroplastic/mitochondrial-like)
- LOC119312583 (mitochondrial import inner membrane translocase subunit TIM10-like)
- LOC119315177 (mitochondrial import inner membrane translocase subunit TIM22-4-like)
- LOC119317445 (mitochondrial import inner membrane translocase subunit Tim13)
- LOC119323813 (mitochondrial import inner membrane translocase subunit Tim13-like)
- LOC119324110 (mitochondrial import inner membrane translocase subunit TIM22-4-like)
- LOC119333067 (mitochondrial import inner membrane translocase subunit PAM16 like 2-like)
- LOC119354260 (probable mitochondrial import inner membrane translocase subunit TIM21)
- LOC119363415 (probable mitochondrial import inner membrane translocase subunit TIM21)
- LOC119365001 (mitochondrial import receptor subunit TOM9-2-like)
- TIM8 (translocase inner membrane subunit 8)
- TRIDC1AG003600
- TRIDC1AG023810
- TRIDC1AG027680
- TRIDC1AG028730
- TRIDC1AG043960
- TRIDC1AG049460
- TRIDC1AG062080
- TRIDC1BG004450
- TRIDC1BG033200
- TRIDC1BG049790
- TRIDC1BG056200
- TRIDC1BG071200
- TRIDC2AG012140
- TRIDC2AG020220
- TRIDC2AG055170
- TRIDC2AG058180
- TRIDC2BG014920
- TRIDC2BG057930
- TRIDC2BG061120
- TRIDC3AG041660
- TRIDC3AG060870
- TRIDC3BG038410
- TRIDC3BG047020
- TRIDC3BG068770
- TRIDC3BG082730
- TRIDC4AG011330
- TRIDC4AG038500
- TRIDC4AG049880
- TRIDC4BG010870
- TRIDC4BG011850
- TRIDC4BG035000
- TRIDC4BG039120
- TRIDC4BG059880
- TRIDC4BG059900
- TRIDC4BG061100
- TRIDC5AG011800
- TRIDC5AG012370
- TRIDC5AG025490
- TRIDC5AG028470
- TRIDC5AG043660
- TRIDC5AG059620
- TRIDC5BG013900
- TRIDC5BG014320
- TRIDC5BG026660
- TRIDC5BG047690
- TRIDC5BG063790
- TRIDC5BG080890
- TRIDC6AG042860
- TRIDC6AG047950
- TRIDC6BG050230
- TRIDC7AG015350
- TRIDC7AG037520
- TRIDC7BG001790
- TRIDC7BG004660
- TRIDC7BG025420
- TRIDC7BG028500

Endoplasmic reticulum (71):
- TRIDC7AG047310
- TRIDC7BG048780
- TRIDC5AG021980
- TRIDC7BG064270
- LOC119329525 (signal recognition particle receptor subunit beta-like)
- TRIDC5AG030540
- TRIDC7BG016350
- LOC119315068 (signal recognition particle receptor subunit alpha-like)
- TRIDC6BG002300
- TRIDC3BG016180
- LOC119316927 (uncharacterized LOC119316927)
- TRIDC2BG071460
- LOC119322567 (uncharacterized LOC119322567)
- TRIDC5AG025800
- LOC119304274 (signal recognition particle receptor subunit alpha-like)
- TRIDC2BG089390
- LOC119291224 (protein transport protein Sec61 subunit alpha-like)
- LOC119294141 (protein transport protein Sec61 subunit gamma-like)
- TRIDC6BG018320
- TRIDC1AG050670
- TRIDC7AG025800
- TRIDC3BG012580
- LOC119363991 (dnaJ protein ERDJ2)
- TRIDC3BG051490
- TRIDC7BG009970
- TRIDC5BG032090
- TRIDC4AG025980
- LOC119268215 (protein transport protein Sec61 subunit beta-like)
- TRIDC5AG002380
- TRIDC2AG006030
- TRIDC7AG069820
- LOC119337793 (signal recognition particle receptor subunit beta-like)
- TRIDC6BG026760
- TRIDC2AG033780
- TRIDC1AG046470
- TRIDC4BG021050
- TRIDC6BG037300
- TRIDC1BG024200
- TRIDC2AG066310
- LOC119311195 (ATPase ASNA1 homolog)
- TRIDC7AG019950
- TRIDC3AG045380
- LOC119308244 (signal recognition particle subunit SRP68-like)
- LOC119318512 (outer envelope protein 61-like)
- TRIDC3BG064370
- LOC119340019 (signal recognition particle 19 kDa protein-like)
- LOC119276086 (protein transport protein Sec61 subunit beta-like)
- TRIDC5AG044700
- LOC119302515 (ATPase ASNA1 homolog)
- TRIDC2AG039300
- LOC119292197 (signal recognition particle receptor subunit alpha-like)
- TRIDC3AG012030
- TRIDC7AG049260
- TRIDC3AG022820
- LOC119327888 (protein transport protein Sec61 subunit gamma-like)
- LOC119323364 (signal recognition particle 54 kDa protein 2-like)
- LOC119366717 (protein transport protein Sec61 subunit gamma-like)
- TRIDC2BG089520
- TRIDC3AG066510
- TRIDC2AG005910
- LOC119330170 (signal recognition particle receptor subunit beta-like)
- LOC119284911 (protein transport protein Sec61 subunit alpha-like)
- TRIDC6AG020900
- TRIDC3AG057360
- LOC119338111 (signal recognition particle receptor subunit beta-like)
- LOC119308537 (protein transport protein Sec61 subunit beta-like)
- TRIDC2AG020160
- TRIDC4AG029400
- LOC119327583 (protein transport protein Sec61 subunit gamma-like)
- LOC119357282 (small glutamine-rich tetratricopeptide repeat-containing protein-like)
- TRIDC6BG002360

Peroxisome (40):
TRIDC5BG048630, LOC119332711, LOC119314741, TRIDC5BG065500, TRIDC7BG055640, LOC119329300, LOC119293396, TRIDC5BG001600, TRIDC5AG052270, TRIDC2AG067680, TRIDC5AG001820, TRIDC2AG076830, LOC119266708, TRIDC7BG027640, LOC119274363, TRIDC6BG019070, TRIDC1BG000570, LOC119356460, TRIDC6BG045280, TRIDC2BG084180, TRIDC2AG059580, TRIDC5BG056570, LOC119365286, LOC119363009, LOC119332596,
LOC119303447, LOC119320752, TRIDC6BG014560, LOC119315103, TRIDC2BG072820, LOC119341613, LOC119354500, LOC119329769, LOC119268487, LOC119353824, LOC119365647, TRIDC6AG038260, LOC119337676, TRIDC1BG025820, TRIDC7BG050600

Nucleus (145):
LOC119267459, LOC119267832, LOC119267834, LOC119268008, LOC119268142, LOC119268413, LOC119268872, LOC119268991, LOC119269631, LOC119271877, LOC119272738, LOC119275369, LOC119275611, LOC119275711, LOC119275713, LOC119276129, LOC119276194, LOC119276299, LOC119276828, LOC119277903, LOC119279001, LOC119284590, LOC119284994, LOC119285180, LOC119285412,
LOC119285723, LOC119286049, LOC119286735, LOC119291581, LOC119295002, LOC119295674, LOC119295740, LOC119296114, LOC119296419, LOC119299823, LOC119300868, LOC119302208, LOC119302979, LOC119305112, LOC119307375, LOC119307412, LOC119307738, LOC119311013, LOC119311653, LOC119315189, LOC119316968, LOC119317266, LOC119319116, LOC119320197, LOC119326759,
LOC119327942, LOC119328591, LOC119330688, LOC119332828, LOC119334677, LOC119336034, LOC119336539, LOC119339136, LOC119340049, LOC119340131, LOC119340176, LOC119341883, LOC119343328, LOC119353138, LOC119353161, LOC119353201, LOC119353230, LOC119353815, LOC119357755, LOC119359585, LOC119359794, LOC119360535, LOC119360807, LOC119361702, LOC119362234,
LOC119362319, LOC119362354, LOC119365435, TRIDC1AG008960, TRIDC1AG009040, TRIDC1AG023460, TRIDC1AG033640, TRIDC1AG050330, TRIDC1AG060830, TRIDC1BG011180, TRIDC1BG011210, TRIDC1BG018240, TRIDC1BG028370, TRIDC1BG057180, TRIDC1BG069730, TRIDC2AG034900, TRIDC2AG039640, TRIDC2AG061950, TRIDC2AG082250, TRIDC2BG025650, TRIDC2BG035420, TRIDC2BG042570, TRIDC2BG078020, TRIDC2BG091280, TRIDC3AG021560,
TRIDC3AG029050, TRIDC3AG034250-84053, TRIDC3AG034250-84604, TRIDC3AG046750, TRIDC3AG047410, TRIDC3AG060210, TRIDC3BG030220, TRIDC3BG038680, TRIDC3BG046040, TRIDC3BG053040, TRIDC3BG059750, TRIDC3BG068030, TRIDC4AG015270, TRIDC4AG020300, TRIDC4AG042770, TRIDC4AG048130, TRIDC4BG006210, TRIDC4BG027290, TRIDC4BG033700, TRIDC4BG038480, TRIDC4BG041990, TRIDC4BG042220, TRIDC5AG012680, TRIDC5AG020300, TRIDC5AG037270,
TRIDC5AG058450, TRIDC5AG061690, TRIDC5BG014520, TRIDC5BG018740, TRIDC5BG034080, TRIDC5BG039320, TRIDC5BG062630, TRIDC5BG065740, TRIDC5BG082970, TRIDC5BG083530, TRIDC6AG040020, TRIDC6AG046660, TRIDC6AG049060, TRIDC6BG032310, TRIDC6BG046920, TRIDC6BG054350, TRIDC6BG057380, TRIDC7AG052160, TRIDC7BG017150, TRIDC7BG041690

Plasmodesmata intercellular trafficking (4):
LOC119328811 LOC119336806 TRIDC5AG039340 TRIDC5BG041780

MapMan bin: Protein translocation
Identifier: 23
Child terms with annotated genes: Protein translocation > chloroplast (85); Protein translocation > mitochondrion (83); Protein translocation > endoplasmic reticulum (71); Protein translocation > peroxisome (40); Protein translocation > nucleus (145); Protein translocation > plasmodesmata intercellular trafficking (4)
